Trehalose biosynthesis in Bradyrhizobium icense

Class: Glycan biosynthesis. Proteins placed by automatic annotation (unreviewed entries).

Member: trehalose-phosphatase (EC 3.1.3.12). Genes: LMTR13_37115 (A0A1B1UTW2)
  alpha,alpha-trehalose 6-phosphate + H2O = alpha,alpha-trehalose + phosphate [RHEA:23420]
Other members. Genes: LMTR13_06600 (A0A1B1UAX4)
